One subsystem of Oribacterium_sp._NK2B42_[OrispNK2B42_FD]-draft (thh32/MiMiC2), a genome-scale metabolic model of Oribacterium sp. NK2B42: 4 reactions and 1 gene.

1. L-Tryptophan:2-oxoglutarate aminotransferase, EC 2.6.1.1, 2.6.1.57, 2.6.1.27
   2-Oxoglutarate + L-Tryptophan <-> L-Glutamate + Indolepyruvate  (cytosol)
   Genes: scaffold00003_147055_145904

2. L-Phenylalanine:2-oxoglutarate aminotransferase, EC 2.6.1.1, 2.6.1.57, 2.6.1.27
   2-Oxoglutarate + L-Phenylalanine <-> L-Glutamate + Phenylpyruvate  (cytosol)
   Genes: scaffold00003_147055_145904

3. 5-Hydroxy-L-tryptophan:2-oxoglutarate aminotransferase, EC 2.6.1.1, 2.6.1.57, 2.6.1.27
   2-Oxoglutarate + 5-Hydroxy-L-tryptophan <-> L-Glutamate + 5-Hydroxyindolepyruvate  (cytosol)
   Genes: scaffold00003_147055_145904

4. Chorismate pyruvatemutase, EC 5.4.99.5
   Chorismate -> Prephenate  (cytosol)

Subsystem: L-phenylalanine biosynthesis I